Organism: Acidocella aminolytica 101 = DSM 11237. Proteins placed by automatic annotation (unreviewed entries).

Sub-pathway: (R)-lactate from methylglyoxal
Step 1 of 2: lactoylglutathione lyase (EC 4.4.1.5). Genes: Aam_011_053 (A0A0D6PB89)
  (R)-S-lactoylglutathione = methylglyoxal + glutathione [RHEA:19069]
Step 2 of 2: hydroxyacylglutathione hydrolase (EC 3.1.2.6). Genes: gloB (Aam_126_021, A0A0D6PJP0)
  an S-(2-hydroxyacyl)glutathione + H2O = a 2-hydroxy carboxylate + glutathione + H(+) [RHEA:21864]

Pathway: methylglyoxal degradation (secondary metabolite metabolism) in Acidocella aminolytica 101 = DSM 11237.
